SKA3
Organism: Homo sapiens
Modification: phosphorylation
Evidence: text mining, prediction, high-throughput screens or automatic expansion of pathway diagrams; not curated as such by hand; the effect may be indirect
Protein name: Spindle and kinetochore-associated protein 3

Proteins and sites reported downstream:
SKA3: Thr190 [Sparser; PMID 19387489]